# Cellular respiration > oxidative phosphorylation > NADH dehydrogenase complex > non-core modules > beta subcomplex > component NDUFB4

Organism: Aegilops tauschii
Source: MapMan bin assignment (PLAZA 5.0)

Genes assigned to this bin (1):
- AET3Gv20685600

Identifier: 2.4.1.4.2.4
Parent bin: Cellular respiration > oxidative phosphorylation > NADH dehydrogenase complex > non-core modules > beta subcomplex
